Organism: Rhodohalobacter mucosus. Proteins placed by automatic annotation (unreviewed entries).

Sub-pathway: (S)-lactate from pyruvate
Step 1 of 1: L-lactate dehydrogenase (EC 1.1.1.27). Genes: ldh (DDZ15_10645, A0A316U0N3)
  (S)-lactate + NAD(+) = pyruvate + NADH + H(+) [RHEA:23444]

Pathway: pyruvate fermentation to lactate (fermentation) in Rhodohalobacter mucosus.
